AMP biosynthesis via de novo pathway in Marisediminitalea aggregata

Class: Purine metabolism. Proteins placed by automatic annotation (unreviewed entries).

Sub-pathway: AMP from IMP
Step 1 of 2: adenylosuccinate synthase (EC 6.3.4.4). Genes: purA (SAMN05216361_3441, A0A1M5P2E5)
  IMP + L-aspartate + GTP = N(6)-(1,2-dicarboxyethyl)-AMP + GDP + phosphate + 2 H(+) [RHEA:15753]
Step 2 of 2: adenylosuccinate lyase (EC 4.3.2.2). Genes: SAMN05216361_1949 (A0A1M5J578)
  (2S)-2-[5-amino-1-(5-phospho-beta-D-ribosyl)imidazole-4-carboxamido]succinate = 5-amino-1-(5-phospho-beta-D-ribosyl)imidazole-4-carboxamide + fumarate [RHEA:23920]
  N(6)-(1,2-dicarboxyethyl)-AMP = fumarate + AMP [RHEA:16853]
